# Histidine metabolism - Stigmatella aurantiaca
KEGG pathway sur00340
Organism: Stigmatella aurantiaca (Prokaryotes > Bacteria > Myxococcota > Stigmatella)
Derived from the reference map by orthology, which does not show that the pathway is active here.
Class: Metabolism > Amino acid metabolism

## Histidine biosynthesis, PRPP => histidine (module M00026, complete in this genome)
1) 5-Phospho-alpha-D-ribose 1-diphosphate <=> 1-(5-Phospho-D-ribosyl)-ATP. 1-(5-Phospho-D-ribosyl)-ATP + Diphosphate <=> ATP + 5-Phospho-alpha-D-ribose 1-diphosphate (R01071, EC 2.4.2.17). Catalysed by ATP phosphoribosyltransferase: hisG (STAUR_4686).
2) 1-(5-Phospho-D-ribosyl)-ATP => Phosphoribosyl-AMP. 1-(5-Phospho-D-ribosyl)-ATP + H2O <=> Phosphoribosyl-AMP + Diphosphate (R04035, EC 3.6.1.31). Catalysed by phosphoribosyl-AMP cyclohydrolase / phosphoribosyl-ATP pyrophosphohydrolase: hisIE (STAUR_4679).
3) Phosphoribosyl-AMP => 5-(5-Phospho-D-ribosylaminoformimino)-1-(5-phosphoribosyl)-imidazole-4-carboxamide. Phosphoribosyl-AMP + H2O <=> 5-(5-Phospho-D-ribosylaminoformimino)-1-(5-phosphoribosyl)-imidazole-4-carboxamide (R04037, EC 3.5.4.19). Catalysed by phosphoribosyl-AMP cyclohydrolase / phosphoribosyl-ATP pyrophosphohydrolase: hisIE.
4) 5-(5-Phospho-D-ribosylaminoformimino)-1-(5-phosphoribosyl)-imidazole-4-carboxamide <=> N-(5'-Phospho-D-1'-ribulosylformimino)-5-amino-1-(5''-phospho-D-ribosyl)-4-imidazolecarboxamide (R04640, EC 5.3.1.16). Catalysed by phosphoribosyl isomerase A: hisA (STAUR_4682).
5) N-(5'-Phospho-D-1'-ribulosylformimino)-5-amino-1-(5''-phospho-D-ribosyl)-4-imidazolecarboxamide => D-erythro-1-(Imidazol-4-yl)glycerol 3-phosphate. N-(5'-Phospho-D-1'-ribulosylformimino)-5-amino-1-(5''-phospho-D-ribosyl)-4-imidazolecarboxamide + L-Glutamine <=> D-erythro-1-(Imidazol-4-yl)glycerol 3-phosphate + 1-(5'-Phosphoribosyl)-5-amino-4-imidazolecarboxamide + L-Glutamate (R04558, EC 4.3.2.10). Catalysed by imidazole glycerol-phosphate synthase subunit HisF: hisF (STAUR_4680); imidazole glycerol-phosphate synthase subunit HisH: hisH (STAUR_4683).
6) D-erythro-1-(Imidazol-4-yl)glycerol 3-phosphate => 3-(Imidazol-4-yl)-2-oxopropyl phosphate. D-erythro-1-(Imidazol-4-yl)glycerol 3-phosphate <=> 3-(Imidazol-4-yl)-2-oxopropyl phosphate + H2O (R03457, EC 4.2.1.19). Catalysed by imidazoleglycerol-phosphate dehydratase: hisB (STAUR_4681).
7) 3-(Imidazol-4-yl)-2-oxopropyl phosphate <=> L-Histidinol phosphate. L-Histidinol phosphate + 2-Oxoglutarate <=> 3-(Imidazol-4-yl)-2-oxopropyl phosphate + L-Glutamate (R03243, EC 2.6.1.9). Catalysed by histidinol-phosphate aminotransferase: hisC (STAUR_4684), STAUR_4869.
8) L-Histidinol phosphate => L-Histidinol. L-Histidinol phosphate + H2O <=> L-Histidinol + Orthophosphate (R03013, EC 3.1.3.15). Catalysed by histidinol-phosphatase: STAUR_5876.
9) L-Histidinol => L-Histidinal. L-Histidinol + NAD+ <=> L-Histidinal + NADH + H+ (R03012, EC 1.1.1.23). Catalysed by histidinol dehydrogenase: hisD (STAUR_4685).
10) L-Histidinal => L-Histidine. L-Histidinal + H2O + NAD+ <=> L-Histidine + NADH + H+ (R01163, EC 1.1.1.23). Catalysed by histidinol dehydrogenase: hisD.

## Histidine degradation, histidine => N-formiminoglutamate => glutamate (module M00045, partly present)
1) L-Histidine => Urocanate. L-Histidine <=> Urocanate + Ammonia (R01168, EC 4.3.1.3). Catalysed by histidine ammonia-lyase: hutH (STAUR_3990), STAUR_7731.
2) Urocanate => 4-Imidazolone-5-propanoate. 4-Imidazolone-5-propanoate <=> Urocanate + H2O (R02914, EC 4.2.1.49). Catalysed by urocanate hydratase: hutU (STAUR_4725).
3) 4-Imidazolone-5-propanoate => N-Formimino-L-glutamate. 4-Imidazolone-5-propanoate + H2O <=> N-Formimino-L-glutamate (R02288, EC 3.5.2.7). Catalysed by imidazolonepropionase: hutI (STAUR_4727).
4) N-Formimino-L-glutamate => N-Formyl-L-glutamate. N-Formimino-L-glutamate + H2O <=> N-Formyl-L-glutamate + Ammonia (R02286, EC 3.5.3.13). Catalysed by formimidoylglutamate deiminase: hutF (STAUR_6994).
5) N-Formyl-L-glutamate => L-Glutamate. Reaction R00525. No gene is listed for this step.

## Ergothioneine biosynthesis, bacteria, histidine => ergothioneine (module M01062, partly present)
1) L-Glutamate + L-Cysteine => gamma-L-Glutamyl-L-cysteine. ATP + L-Glutamate + L-Cysteine <=> ADP + Orthophosphate + gamma-L-Glutamyl-L-cysteine (R00894, EC 6.3.2.2). Catalysed by glutamate---cysteine ligase: STAUR_0536, STAUR_6477.
2) New starting compound: L-Histidine => Hercynine. L-Histidine + 3 S-Adenosyl-L-methionine + H+ <=> Hercynine + 3 S-Adenosyl-L-homocysteine (R01169, EC 2.1.1.44). Catalysed by L-histidine Nalpha-methyltransferase: STAUR_8338.
3) gamma-L-Glutamyl-L-cysteine + Hercynine => gamma-L-Glutamyl-S-(hercyn-2-yl)-L-cysteine S-oxide. Hercynine + gamma-L-Glutamyl-L-cysteine + Oxygen <=> gamma-L-Glutamyl-S-(hercyn-2-yl)-L-cysteine S-oxide + H2O (R11013, EC 1.14.99.50). Catalysed by gamma-glutamyl hercynylcysteine S-oxide synthase: STAUR_8337.
4) gamma-L-Glutamyl-S-(hercyn-2-yl)-L-cysteine S-oxide => S-(Hercyn-2-yl)-L-cysteine S-oxide. Reaction R11021. No gene is listed for this step.
5) S-(Hercyn-2-yl)-L-cysteine S-oxide => Ergothioneine. Reaction R11023. No gene is listed for this step.

## Further reactions
- Imidazole-4-acetaldehyde => Imidazole-4-acetate. Imidazole-4-acetaldehyde + NAD+ + H2O <=> Imidazole-4-acetate + NADH + H+ (R04065, EC 1.2.1.3). Catalysed by aldehyde dehydrogenase (NAD+): STAUR_7780, STAUR_7781.
- N-Methylhistamine => Methylimidazole acetaldehyde. N-Methylhistamine + H2O + Oxygen <=> Methylimidazole acetaldehyde + Ammonia + Hydrogen peroxide (R04674, EC 1.4.3.4). Catalysed by monoamine oxidase: STAUR_0502.

## Modules complete in this genome
- Histidine biosynthesis, PRPP => histidine (M00026)
